Glycogen biosynthesis in Paenibacillus stellifer

Class: Glycan biosynthesis. Proteins placed by automatic annotation (unreviewed entries).

Member: glucose-1-phosphate adenylyltransferase (EC 2.7.7.27). Genes: glgC (PSTEL_03245, A0A089LMZ5), glgC (PSTEL_15465, A0A089LVW6)
  alpha-D-glucose 1-phosphate + ATP + H(+) = ADP-alpha-D-glucose + diphosphate [RHEA:12120]
Member: starch synthase (EC 2.4.1.21). Genes: glgA (PSTEL_15455, A0A089N687)
  [(1->4)-alpha-D-glucosyl](n) + ADP-alpha-D-glucose = [(1->4)-alpha-D-glucosyl](n+1) + ADP + H(+) [RHEA:18189]
